Organism: Coraliomargarita akajimensis DSM 45221. Proteins placed by automatic annotation (unreviewed entries).

Member: 3-deoxy-8-phosphooctulonate synthase (EC 2.5.1.55). Genes: Caka_1819 (D5EK89)
  D-arabinose 5-phosphate + phosphoenolpyruvate + H2O = 3-deoxy-alpha-D-manno-2-octulosonate-8-phosphate + phosphate [RHEA:14053]
Member: 3-deoxy-manno-octulosonate cytidylyltransferase (EC 2.7.7.38). Genes: kdsB (Caka_1858, D5EKC7)
  3-deoxy-alpha-D-manno-oct-2-ulosonate + CTP = CMP-3-deoxy-beta-D-manno-octulosonate + diphosphate [RHEA:23448]

Pathway: lipopolysaccharide biosynthesis (bacterial outer membrane biogenesis) in Coraliomargarita akajimensis DSM 45221.
